Purine metabolism - Mangrovivirga cuniculi
KEGG pathway fpf00230
Organism: Mangrovivirga cuniculi (Prokaryotes > Bacteria > Bacteroidota > Mangrovivirga)
The steps and any description are KEGG's general ones. This genome's genes are matched to them by orthology.
Class: Metabolism > Nucleotide metabolism

Guanine ribonucleotide biosynthesis, IMP => GDP,GTP (module M00050, complete in this genome)
(1) IMP => Xanthosine 5'-phosphate. IMP + NAD+ + H2O <=> Xanthosine 5'-phosphate + NADH + H+ (R01130, EC 1.1.1.205). Catalysed by IMP dehydrogenase: DCC35_01220.
(2) Xanthosine 5'-phosphate => GMP. ATP + Xanthosine 5'-phosphate + Ammonia <=> AMP + Diphosphate + GMP (R01230, EC 6.3.5.2). Catalysed by GMP synthase (glutamine-hydrolysing): DCC35_08155, DCC35_10805. Alternatively: ATP + Xanthosine 5'-phosphate + L-Glutamine + H2O <=> AMP + Diphosphate + GMP + L-Glutamate (R01231, EC 6.3.5.2). Catalysed by GMP synthase (glutamine-hydrolysing): DCC35_08155, DCC35_10805.
(3) GMP <=> GDP. ATP + GMP <=> ADP + GDP (R00332, EC 2.7.4.8). Catalysed by guanylate kinase: DCC35_04200.
(4) GDP <=> GTP. ATP + GDP <=> ADP + GTP (R00330, EC 2.7.4.6). Catalysed by nucleoside-diphosphate kinase: DCC35_19240.

Deoxyribonucleotide biosynthesis, ADP/GDP/CDP/UDP => dATP/dGTP/dCTP/dUTP (module M00053, complete in this genome)
(1) ADP => dADP. dADP + Thioredoxin disulfide + H2O <=> Thioredoxin + ADP (R02017, EC 1.17.4.1). Catalysed by ribonucleoside-diphosphate reductase alpha chain: DCC35_00495, DCC35_17055; ribonucleoside-diphosphate reductase beta chain: DCC35_00500.
(2) dADP <=> dATP. ATP + dADP <=> ADP + dATP (R01137, EC 2.7.4.6). Catalysed by nucleoside-diphosphate kinase: DCC35_19240.
(3) New starting compound: GDP => dGDP. dGDP + Thioredoxin disulfide + H2O <=> GDP + Thioredoxin (R02019, EC 1.17.4.1). Catalysed by ribonucleoside-diphosphate reductase alpha chain: DCC35_00495, DCC35_17055; ribonucleoside-diphosphate reductase beta chain: DCC35_00500.
(4) dGDP <=> dGTP. ATP + dGDP <=> ADP + dGTP (R01857, EC 2.7.4.6). Catalysed by nucleoside-diphosphate kinase: DCC35_19240.
(5) New starting compound: CDP => dCDP. dCDP + Thioredoxin disulfide + H2O <=> Thioredoxin + CDP (R02024, EC 1.17.4.1). Catalysed by ribonucleoside-diphosphate reductase alpha chain: DCC35_00495, DCC35_17055; ribonucleoside-diphosphate reductase beta chain: DCC35_00500.
(6) dCDP => dCTP. ATP + dCDP <=> ADP + dCTP (R02326, EC 2.7.4.6). Catalysed by nucleoside-diphosphate kinase: DCC35_19240.
(7) New starting compound: UDP => dUDP. dUDP + Thioredoxin disulfide + H2O <=> Thioredoxin + UDP (R02018, EC 1.17.4.1). Catalysed by ribonucleoside-diphosphate reductase alpha chain: DCC35_00495, DCC35_17055; ribonucleoside-diphosphate reductase beta chain: DCC35_00500.
(8) dUDP => dUTP. ATP + dUDP <=> ADP + dUTP (R02331, EC 2.7.4.6). Catalysed by nucleoside-diphosphate kinase: DCC35_19240.

De novo purine biosynthesis, PRPP + glutamine => IMP (module M00048, partly present)
(1) 5-Phospho-alpha-D-ribose 1-diphosphate + L-Glutamine => 5-Phosphoribosylamine. Reaction R01072. No gene is listed for this step.
(2) 5-Phosphoribosylamine => 5'-Phosphoribosylglycinamide. ATP + 5-Phosphoribosylamine + Glycine <=> ADP + Orthophosphate + 5'-Phosphoribosylglycinamide (R04144, EC 6.3.4.13). Catalysed by phosphoribosylamine---glycine ligase: DCC35_17835.
(3) 5'-Phosphoribosylglycinamide => 5'-Phosphoribosyl-N-formylglycinamide. 10-Formyltetrahydrofolate + 5'-Phosphoribosylglycinamide <=> Tetrahydrofolate + 5'-Phosphoribosyl-N-formylglycinamide (R04325, EC 2.1.2.2). Catalysed by phosphoribosylglycinamide formyltransferase 1: purN (DCC35_00680).
(4) 5'-Phosphoribosyl-N-formylglycinamide => 2-(Formamido)-N1-(5'-phosphoribosyl)acetamidine. ATP + 5'-Phosphoribosyl-N-formylglycinamide + L-Glutamine + H2O <=> ADP + Orthophosphate + 2-(Formamido)-N1-(5'-phosphoribosyl)acetamidine + L-Glutamate (R04463, EC 6.3.5.3). Catalysed by phosphoribosylformylglycinamidine synthase: DCC35_15615.
(5) 2-(Formamido)-N1-(5'-phosphoribosyl)acetamidine => Aminoimidazole ribotide. ATP + 2-(Formamido)-N1-(5'-phosphoribosyl)acetamidine <=> ADP + Orthophosphate + Aminoimidazole ribotide (R04208, EC 6.3.3.1). Catalysed by phosphoribosylformylglycinamidine cyclo-ligase: DCC35_03145.
(6) Aminoimidazole ribotide => 5-Carboxyamino-1-(5-phospho-D-ribosyl)imidazole. ATP + Aminoimidazole ribotide + HCO3- <=> ADP + Orthophosphate + 5-Carboxyamino-1-(5-phospho-D-ribosyl)imidazole (R07404, EC 6.3.4.18). Catalysed by 5-(carboxyamino)imidazole ribonucleotide synthase: DCC35_00975.
(7) 5-Carboxyamino-1-(5-phospho-D-ribosyl)imidazole <=> 1-(5-Phospho-D-ribosyl)-5-amino-4-imidazolecarboxylate (R07405, EC 5.4.99.18). Catalysed by 5-(carboxyamino)imidazole ribonucleotide mutase: purE (DCC35_00980).
(8) 1-(5-Phospho-D-ribosyl)-5-amino-4-imidazolecarboxylate <=> 1-(5'-Phosphoribosyl)-5-amino-4-(N-succinocarboxamide)-imidazole. ATP + 1-(5-Phospho-D-ribosyl)-5-amino-4-imidazolecarboxylate + L-Aspartate <=> ADP + Orthophosphate + 1-(5'-Phosphoribosyl)-5-amino-4-(N-succinocarboxamide)-imidazole (R04591, EC 6.3.2.6). Catalysed by phosphoribosylaminoimidazole-succinocarboxamide synthase: DCC35_12390.
(9) 1-(5'-Phosphoribosyl)-5-amino-4-(N-succinocarboxamide)-imidazole <=> 1-(5'-Phosphoribosyl)-5-amino-4-imidazolecarboxamide. 1-(5'-Phosphoribosyl)-5-amino-4-(N-succinocarboxamide)-imidazole <=> Fumarate + 1-(5'-Phosphoribosyl)-5-amino-4-imidazolecarboxamide (R04559, EC 4.3.2.2). Catalysed by adenylosuccinate lyase: DCC35_04640.
(10) 1-(5'-Phosphoribosyl)-5-amino-4-imidazolecarboxamide => 1-(5'-Phosphoribosyl)-5-formamido-4-imidazolecarboxamide. 10-Formyltetrahydrofolate + 1-(5'-Phosphoribosyl)-5-amino-4-imidazolecarboxamide <=> Tetrahydrofolate + 1-(5'-Phosphoribosyl)-5-formamido-4-imidazolecarboxamide (R04560, EC 2.1.2.3). Catalysed by phosphoribosylaminoimidazolecarboxamide formyltransferase / IMP cyclohydrolase: DCC35_00685.
(11) 1-(5'-Phosphoribosyl)-5-formamido-4-imidazolecarboxamide <=> IMP. IMP + H2O <=> 1-(5'-Phosphoribosyl)-5-formamido-4-imidazolecarboxamide (R01127, EC 3.5.4.10). Catalysed by phosphoribosylaminoimidazolecarboxamide formyltransferase / IMP cyclohydrolase: DCC35_00685.

Adenine ribonucleotide biosynthesis, IMP => ADP,ATP (module M00049, partly present)
(1) IMP => N6-(1,2-Dicarboxyethyl)-AMP. Reaction R01135. No gene is listed for this step.
(2) N6-(1,2-Dicarboxyethyl)-AMP => AMP. N6-(1,2-Dicarboxyethyl)-AMP <=> Fumarate + AMP (R01083, EC 4.3.2.2). Catalysed by adenylosuccinate lyase: DCC35_04640.
(3) AMP <=> ADP. ATP + AMP <=> 2 ADP (R00127, EC 2.7.4.3). Catalysed by adenylate kinase: DCC35_05860.
(4) ADP <=> ATP. ATP + NDP <=> ADP + Nucleoside triphosphate (R00331, EC 2.7.4.6). Catalysed by nucleoside-diphosphate kinase: DCC35_19240.

Guanine ribonucleotide degradation, GMP => Urate (module M00959, partly present)
(1) GMP => Guanosine. GMP + H2O <=> Guanosine + Orthophosphate (R01227, EC 3.1.3.5). Catalysed by 5'/3'-nucleotidase: DCC35_09445.
(2) Guanosine <=> Guanine. Guanosine + Orthophosphate <=> Guanine + alpha-D-Ribose 1-phosphate (R02147, EC 2.4.2.1). Catalysed by purine-nucleoside phosphorylase: DCC35_07315.
(3) Guanine => Xanthine. Reaction R01676. No gene is listed for this step.
(4) Xanthine => Urate. Reaction R02103 or R02107. No gene is listed for this step.

Further reactions
IMP => Inosine. IMP + H2O <=> Inosine + Orthophosphate (R01126, EC 3.1.3.5). Catalysed by 5'/3'-nucleotidase: DCC35_09445.
AMP => Adenosine. AMP + H2O <=> Adenosine + Orthophosphate (R00183, EC 3.1.3.5). Catalysed by 5'/3'-nucleotidase: DCC35_09445.
Inosine <=> Hypoxanthine. Inosine + Orthophosphate <=> Hypoxanthine + alpha-D-Ribose 1-phosphate (R01863, EC 2.4.2.1). Catalysed by purine-nucleoside phosphorylase: DCC35_07315.
D-Ribose 5-phosphate => 5-Phospho-alpha-D-ribose 1-diphosphate. ATP + D-Ribose 5-phosphate <=> AMP + 5-Phospho-alpha-D-ribose 1-diphosphate (R01049, EC 2.7.6.1). Catalysed by ribose-phosphate pyrophosphokinase: DCC35_08240, DCC35_09225.
Adenine => Hypoxanthine. Adenine + H2O <=> Hypoxanthine + Ammonia (R01244, EC 3.5.4.2). Catalysed by adenine deaminase: ade (DCC35_08325).
Hypoxanthine => IMP. IMP + Diphosphate <=> Hypoxanthine + 5-Phospho-alpha-D-ribose 1-diphosphate (R01132, EC 2.4.2.8). Catalysed by hypoxanthine phosphoribosyltransferase: hpt (DCC35_05855).
Adenine <=> Deoxyadenosine. Deoxyadenosine + Orthophosphate <=> Adenine + 2-Deoxy-D-ribose 1-phosphate (R02557, EC 2.4.2.1). Catalysed by purine-nucleoside phosphorylase: DCC35_07315.
dAMP <=> dADP. ATP + dAMP <=> ADP + dADP (R01547, EC 2.7.4.3). Catalysed by adenylate kinase: DCC35_05860.
dAMP <=> Deoxyadenosine. dAMP + H2O <=> Deoxyadenosine + Orthophosphate (R02088, EC 3.1.3.5). Catalysed by 5'/3'-nucleotidase: DCC35_09445.
Deoxyinosine <=> Hypoxanthine. Deoxyinosine + Orthophosphate <=> Hypoxanthine + 2-Deoxy-D-ribose 1-phosphate (R02748, EC 2.4.2.1). Catalysed by purine-nucleoside phosphorylase: DCC35_07315.
Adenosine <=> Adenine. Adenosine + Orthophosphate <=> Adenine + alpha-D-Ribose 1-phosphate (R01561, EC 2.4.2.1). Catalysed by purine-nucleoside phosphorylase: DCC35_07315.
Xanthine => Xanthosine 5'-phosphate. Xanthosine 5'-phosphate + Diphosphate <=> Xanthine + 5-Phospho-alpha-D-ribose 1-diphosphate (R02142, EC 2.4.2.8). Catalysed by hypoxanthine phosphoribosyltransferase: hpt.
Xanthosine 5'-phosphate => Xanthosine. Xanthosine 5'-phosphate + H2O <=> Xanthosine + Orthophosphate (R02719, EC 3.1.3.5). Catalysed by 5'/3'-nucleotidase: DCC35_09445.
Xanthosine <=> Xanthine. Xanthosine + Orthophosphate <=> Xanthine + alpha-D-Ribose 1-phosphate (R02297, EC 2.4.2.1). Catalysed by purine-nucleoside phosphorylase: DCC35_07315.
ATP => 3',5'-Cyclic AMP. ATP <=> 3',5'-Cyclic AMP + Diphosphate (R00089, EC 4.6.1.1). Catalysed by adenylate cyclase: DCC35_05290, DCC35_19885.
3',5'-Cyclic AMP => AMP. 3',5'-Cyclic AMP + H2O <=> AMP (R00191, EC 3.1.4.53). Catalysed by 3',5'-cyclic-AMP phosphodiesterase: DCC35_14295.
Guanine => GMP. GMP + Diphosphate <=> Guanine + 5-Phospho-alpha-D-ribose 1-diphosphate (R01229, EC 2.4.2.8). Catalysed by hypoxanthine phosphoribosyltransferase: hpt.
dGTP => dGMP. dGTP + H2O <=> dGMP + Diphosphate (R01855, EC 3.6.1.-). Catalysed by XTP/dITP diphosphohydrolase: rdgB (DCC35_19220).
dGMP <=> Deoxyguanosine. dGMP + H2O <=> Deoxyguanosine + Orthophosphate (R01968, EC 3.1.3.5). Catalysed by 5'/3'-nucleotidase: DCC35_09445.
dGMP <=> dGDP. ATP + dGMP <=> ADP + dGDP (R02090, EC 2.7.4.8). Catalysed by guanylate kinase: DCC35_04200.
N6-Succino-2-amino-2'-deoxyadenylate => dZMP. N6-Succino-2-amino-2'-deoxyadenylate <=> dZMP + Fumarate (R12851, EC 4.3.2.2). Catalysed by adenylosuccinate lyase: DCC35_04640.
dZMP => dZDP. dZMP + ATP <=> dZDP + ADP (R12852, EC 2.7.4.8). Catalysed by guanylate kinase: DCC35_04200.
dZDP => dZTP. dZDP + ATP <=> dZTP + ADP (R12853, EC 2.7.4.6). Catalysed by nucleoside-diphosphate kinase: DCC35_19240.
Deoxyguanosine <=> Guanine. Deoxyguanosine + Orthophosphate <=> Guanine + 2-Deoxy-D-ribose 1-phosphate (R01969, EC 2.4.2.1). Catalysed by purine-nucleoside phosphorylase: DCC35_07315.
dGTP => Deoxyguanosine. dGTP + H2O <=> Deoxyguanosine + Triphosphate (R01856, EC 3.1.5.1). Catalysed by dGTPase: DCC35_01975.
GTP => Guanosine 3'-diphosphate 5'-triphosphate. ATP + GTP <=> AMP + Guanosine 3'-diphosphate 5'-triphosphate (R00429, EC 2.7.6.5). Catalysed by GTP diphosphokinase / guanosine-3',5'-bis(diphosphate) 3'-diphosphatase: DCC35_04860.
Guanosine 3'-diphosphate 5'-triphosphate <=> Guanosine 3',5'-bis(diphosphate). Guanosine 3'-diphosphate 5'-triphosphate + H2O <=> Guanosine 3',5'-bis(diphosphate) + Orthophosphate (R03409, EC 3.6.1.11, 3.6.1.40). Catalysed by exopolyphosphatase / guanosine-5'-triphosphate,3'-diphosphate pyrophosphatase: DCC35_04495, DCC35_09000.
Guanosine 3',5'-bis(diphosphate) <=> GDP. Guanosine 3',5'-bis(diphosphate) + H2O <=> GDP + Diphosphate (R00336, EC 3.1.7.2). Catalysed by GTP diphosphokinase / guanosine-3',5'-bis(diphosphate) 3'-diphosphatase: DCC35_04860.
GTP => 3',5'-Cyclic GMP. GTP <=> 3',5'-Cyclic GMP + Diphosphate (R00434, EC 4.6.1.1). Catalysed by adenylate cyclase: DCC35_05290, DCC35_19885.
IDP <=> ITP. ATP + IDP <=> ADP + ITP (R00722, EC 2.7.4.6). Catalysed by nucleoside-diphosphate kinase: DCC35_19240.
ITP => IMP. ITP + H2O <=> IMP + Diphosphate (R00720, EC 3.6.1.66). Catalysed by XTP/dITP diphosphohydrolase: rdgB.
alpha-D-Ribose 1-phosphate <=> D-Ribose 5-phosphate (R01057, EC 5.4.2.2). Catalysed by phosphoglucomutase: DCC35_08895.
XTP => Xanthosine 5'-phosphate. XTP + H2O <=> Xanthosine 5'-phosphate + Diphosphate (R02720, EC 3.6.1.66). Catalysed by XTP/dITP diphosphohydrolase: rdgB.
dIDP <=> dITP. ATP + dIDP <=> ADP + dITP (R03530, EC 2.7.4.6). Catalysed by nucleoside-diphosphate kinase: DCC35_19240.
dITP => 2'-Deoxyinosine 5'-phosphate. dITP + H2O <=> 2'-Deoxyinosine 5'-phosphate + Diphosphate (R03531, EC 3.6.1.66). Catalysed by XTP/dITP diphosphohydrolase: rdgB.
3'-AMP => Adenosine. 3'-AMP + H2O <=> Adenosine + Orthophosphate (R01562, EC 3.1.3.6). Catalysed by 5'/3'-nucleotidase: DCC35_09445.
Guanosine 3'-phosphate => Guanosine. Guanosine 3'-phosphate + H2O <=> Guanosine + Orthophosphate (R02148, EC 3.1.3.6). Catalysed by 5'/3'-nucleotidase: DCC35_09445.
Sulfate => Adenylyl sulfate. ATP + Sulfate <=> Diphosphate + Adenylyl sulfate (R00529, EC 2.7.7.4). Catalysed by sulfate adenylyltransferase subunit 1: DCC35_01170; sulfate adenylyltransferase subunit 2: DCC35_01165.
Adenylyl sulfate => 3'-Phosphoadenylyl sulfate. ATP + Adenylyl sulfate <=> ADP + 3'-Phosphoadenylyl sulfate (R00509, EC 2.7.1.25). Catalysed by adenylylsulfate kinase: cysC (DCC35_01160).

Modules complete in this genome
Guanine ribonucleotide biosynthesis, IMP => GDP,GTP (M00050)
Deoxyribonucleotide biosynthesis, ADP/GDP/CDP/UDP => dATP/dGTP/dCTP/dUTP (M00053)
PRPP biosynthesis, ribose-5P => PRPP (M00005)
